Cysteine and methionine metabolism in unclassified Flavonifractor (metagenomic species pangenome msp_1519)
Subsystem of Gut microbiome atlas model msp_1519, a genome-scale metabolic model of unclassified Flavonifractor (metagenomic species pangenome msp_1519). It holds 29 reactions.
The model file names no subsystems; reactions are grouped by the subsystem or pathway that their identifiers have in BiGG, VMH, KEGG or MetaCyc, so a group may be only a fragment of its pathway.

reaction | equation | compartment | EC | gene rule | PMID
serine O-acetyltransferase | Acetyl-CoA + L-Serine → CoA + O-Acetyl-L-serine | cytosol | 2.3.1.30 | - | -
O3-Acetyl-L-serine acetate-lyase (adding hydrogen sulfide) | H2S + O-Acetyl-L-serine → Acetate + H+ + L-Cysteine | cytosol | 2.5.1.47, 2.5.1.65, 4.2.99.8 | - | -
O-Acetyl-L-homoserine succinate-lyase (adding cysteine) | L-Cysteine + O-Acetyl-L-homoserine ⇌ Acetate + Cystathionine | cytosol | 2.5.1.49, 4.2.99.9 | - | -
L-Cysteine L-homocysteine-lyase (deaminating) | H2O + L-Cysteine → NH3 + Pyruvate + H2S | cytosol | 4.1.99.1, 4.4.1.1, 4.4.1.8 | - | -
L-Cystine Lysteine-lyase (deaminating) | H2O + L-Cystine ⇌ NH3 + Pyruvate + Thiocysteine | cytosol | 4.4.1.1, 4.4.1.8 | - | -
O-Acetyl-L-homoserine acetate-lyase (adding methanethiol) | H2S + O-Acetyl-L-homoserine → Acetate + H+ + Homocysteine | cytosol | 2.5.1.49, 4.2.99.8, 4.2.99.10 | - | -
S-Adenosyl-L-homocysteine hydrolase | Adenosine + Homocysteine → H2O + S-Adenosyl-homocysteine | cytosol | 3.3.1.1 | - | -
S-Adenosyl-L-homocysteine homocysteinylribohydrolase | H2O + S-Adenosyl-homocysteine ⇌ Adenine + S-Ribosylhomocysteine | cytosol | 3.2.2.9 | - | -
5'-Methylthioadenosine:orthophosphate | Phosphate + H+ + 5-Methylthioadenosine ⇌ Adenine + methylthioribose-1-phosphate | cytosol | 2.4.2.28 | - | -
5-Methylthio-5-deoxy-D-ribose-1-phosphate ketol-isomerase | methylthioribose-1-phosphate ⇌ methylthioribulose-1-phosphate | cytosol | 5.3.1.23 | - | -
S-Methyl-5-thio-D-ribulose-1-phosphate hydro-lyase | methylthioribulose-1-phosphate → H2O + 2,3-diketo5-methylthio-1-phosphopentane | cytosol | 4.2.1.109 | - | -
5-Methyltetrahydrofolate:L-homocysteine S-methyltransferase | 5-Methyltetrahydrofolate + Homocysteine → L-Methionine + Tetrahydrofolate | cytosol | 2.1.1.13, 2.1.1.14 | - | -
ATP:L-methione S-adenosyltransferase | H2O + ATP + L-Methionine ⇌ Phosphate + PPi + S-Adenosyl-L-methionine | cytosol | 2.5.1.6 | - | -
S-Adenosyl-L-methionine carboxy-lyase | S-Adenosyl-L-methionine + H+ → CO2 + S-Adenosylmethioninamine | cytosol | 4.1.1.50 | - | -
S-Adenosylmethioninamine:putrescine 3-aminopropyltransferase | Putrescine + S-Adenosylmethioninamine → H+ + 5-Methylthioadenosine + Spermidine | cytosol | 2.5.1.16 | - | -
S-Adenosyl-L-methionine:DNA (cytosine-5-)-methyltransferase | S-Adenosyl-L-methionine + DNA cytosine → S-Adenosyl-homocysteine + H+ + DNA 5-methylcytosine | cytosol | 2.1.1.37 | - | -
2-keto-4-methylthiobutyrate transamination | L-Glutamate + 4-methylthio 2-oxobutyrate ⇌ 2-Oxoglutarate + L-Methionine | cytosol | 2.6.1.5, 2.6.1.57 | - | -
L-Cysteine:2-oxoglutarate aminotransferase | 2-Oxoglutarate + L-Cysteine ⇌ L-Glutamate + Mercaptopyruvate | cytosol | 2.6.1.3, 2.6.1.1 | - | -
L-Cysteate:2-oxoglutarate aminotransferase | 2-Oxoglutarate + L-Cysteate ⇌ L-Glutamate + 3-Sulfopyruvate | cytosol | 2.6.1.1 | - | -
3-Sulfino-L-alanine:2-oxoglutarate aminotransferase | L-Glutamate + 3-Sulfinopyruvate → 2-Oxoglutarate + 3-Sulfinoalanine | cytosol | 2.6.1.1 | - | -
3-Sulfino-L-alanine 4-carboxy-lyase | H+ + 3-Sulfinoalanine ⇌ L-Alanine + Sulfur dioxide | cytosol | 4.1.1.12 | - | -
3-Mercaptolactate:NAD+ oxidoreductase | NADH + H+ + Mercaptopyruvate → NAD + 3-Mercaptolactate | cytosol | 1.1.1.27 | - | -
L-Cysteine:oxygen oxidoreductase | O2 + L-Cysteine → H+ + 3-Sulfinoalanine | cytosol | 1.13.11.20 | - | -
L-Serine hydro-lyase (deaminating) | L-Serine ⇌ H2O + Dehydroalanine | cytosol | 4.3.1.17 | - | -
Acetyl-CoA:L-homoserine O-acetyltransferase | Acetyl-CoA + L-Homoserine → CoA + O-Acetyl-L-homoserine | cytosol | 2.3.1.31 | - | -
O-Acetyl-L-homoserine acetate-lyase (adding methanethiol) | H2S2O3 + O-Acetyl-L-homoserine + trdrd → Acetate + Sulfite + Homocysteine + trdox | cytosol | 2.5.1.49 | - | -
Succinyl-CoA:L-homoserine O-succinyltransferase | Succinyl-CoA + L-Homoserine → CoA + O-Succinyl-L-homoserine | cytosol | 2.3.1.46 | - | -
L-methionine:oxidized-thioredoxin S-oxidoreductase | L-Methionine S-oxide + trdrd → H2O + L-Methionine + trdox | cytosol | 1.8.4.13, 1.8.4.14 | - | -
L-cysteate bisulfite-lyase (deaminating) | H2O + L-Cysteate → NH3 + Pyruvate + Sulfite | cytosol | 4.4.1.25 | - | -